C21-steroid hormone metabolism in Oryctolagus cuniculus

Class: Lipid metabolism. Proteins placed by automatic annotation (unreviewed entries).

Member: cholesterol monooxygenase (side-chain-cleaving) (EC 1.14.15.6). Genes: CYP11A1 (G1U3L3)
  6 reduced [adrenodoxin] + cholesterol + 3 O2 + 6 H(+) = 4-methylpentanal + pregnenolone + 6 oxidized [adrenodoxin] + 4 H2O [RHEA:35739]
  2 reduced [adrenodoxin] + cholesterol + O2 + 2 H(+) = (22R)-hydroxycholesterol + 2 oxidized [adrenodoxin] + H2O [RHEA:34335]
  (22R)-hydroxycholesterol + 2 reduced [adrenodoxin] + O2 + 2 H(+) = (20R,22R)-20,22-dihydroxycholesterol + 2 oxidized [adrenodoxin] + H2O [RHEA:34339]
  (20R,22R)-20,22-dihydroxycholesterol + 2 reduced [adrenodoxin] + O2 + 2 H(+) = 4-methylpentanal + pregnenolone + 2 oxidized [adrenodoxin] + 2 H2O [RHEA:34343]
Member: cholesterol monooxygenase (side-chain-cleaving) (EC 1.14.15.6). Genes: CYP11A1 (A0A5F9CXF7)
  6 reduced [adrenodoxin] + cholesterol + 3 O2 + 6 H(+) = 4-methylpentanal + pregnenolone + 6 oxidized [adrenodoxin] + 4 H2O [RHEA:35739]
  2 reduced [adrenodoxin] + cholesterol + O2 + 2 H(+) = (22R)-hydroxycholesterol + 2 oxidized [adrenodoxin] + H2O [RHEA:34335]
  (20R,22R)-20,22-dihydroxycholesterol + 2 reduced [adrenodoxin] + O2 + 2 H(+) = 4-methylpentanal + pregnenolone + 2 oxidized [adrenodoxin] + 2 H2O [RHEA:34343]
  (22R)-hydroxycholesterol + 2 reduced [adrenodoxin] + O2 + 2 H(+) = (20R,22R)-20,22-dihydroxycholesterol + 2 oxidized [adrenodoxin] + H2O [RHEA:34339]
Member: cholesterol monooxygenase (side-chain-cleaving) (EC 1.14.15.6). Genes: CYP11A1 (A0A5F9D7Z4)
  6 reduced [adrenodoxin] + cholesterol + 3 O2 + 6 H(+) = 4-methylpentanal + pregnenolone + 6 oxidized [adrenodoxin] + 4 H2O [RHEA:35739]
  (22R)-hydroxycholesterol + 2 reduced [adrenodoxin] + O2 + 2 H(+) = (20R,22R)-20,22-dihydroxycholesterol + 2 oxidized [adrenodoxin] + H2O [RHEA:34339]
  (20R,22R)-20,22-dihydroxycholesterol + 2 reduced [adrenodoxin] + O2 + 2 H(+) = 4-methylpentanal + pregnenolone + 2 oxidized [adrenodoxin] + 2 H2O [RHEA:34343]
  2 reduced [adrenodoxin] + cholesterol + O2 + 2 H(+) = (22R)-hydroxycholesterol + 2 oxidized [adrenodoxin] + H2O [RHEA:34335]
